Pathway: Pentose and glucuronate interconversions - Shinella zoogloeoides
KEGG pathway szo00040
Organism: Shinella zoogloeoides (Prokaryotes > Bacteria > Alphaproteobacteria > Shinella)
The steps and any description are KEGG's general ones. This genome's genes are matched to them by orthology.
Class: Metabolism > Carbohydrate metabolism

Reactions:
- D-Xylulose <=> D-Xylulose 5-phosphate. ATP + D-Xylulose <=> ADP + D-Xylulose 5-phosphate (R01639, EC 2.7.1.17). Catalysed by xylulokinase: xylB (K8M09_14135).
- D-Glucose 1-phosphate => UDP-glucose. UTP + D-Glucose 1-phosphate <=> Diphosphate + UDP-glucose (R00289, EC 2.7.7.9). Catalysed by UTP--glucose-1-phosphate uridylyltransferase: galU (K8M09_13760).
- D-Tagaturonate => D-Altronate. D-Altronate + NAD+ <=> D-Tagaturonate + NADH + H+ (R02555, EC 1.1.1.58). Catalysed by tagaturonate reductase: K8M09_09820.
- 3-Dehydro-L-gulonate => 3-Dehydro-L-gulonate 6-phosphate. 3-Dehydro-L-gulonate + ATP <=> 3-Dehydro-L-gulonate 6-phosphate + ADP (R07127, EC 2.7.1.53). Catalysed by L-xylulokinase: K8M09_19750, K8M09_21750.
- L-Xylulose <=> L-Xylulose 5-phosphate. ATP + L-Xylulose <=> ADP + L-Xylulose 5-phosphate (R01901, EC 2.7.1.53). Catalysed by L-xylulokinase: K8M09_19750, K8M09_21750.
- L-Xylulose <=> L-Lyxose (R01906, EC 5.3.1.-). Catalysed by L-rhamnose isomerase / sugar isomerase: rhaI (K8M09_19955).
- 2,5-Dioxopentanoate => 2-Oxoglutarate. 2,5-Dioxopentanoate + NADP+ + H2O <=> 2-Oxoglutarate + NADPH + H+ (R00264, EC 1.2.1.26). Catalysed by 2,5-dioxopentanoate dehydrogenase: K8M09_18885.
- 2,5-Dioxopentanoate => 2-Oxoglutarate. 2,5-Dioxopentanoate + NAD+ + H2O <=> 2-Oxoglutarate + NADH + H+ (R11768, EC 1.2.1.-). Catalysed by alpha-ketoglutaric semialdehyde dehydrogenase: K8M09_12050.
- D-Xylose <=> D-Xylulose (R01432, EC 5.3.1.5). Catalysed by xylose isomerase: xylA (K8M09_14130).
- 5-Dehydro-4-deoxy-D-glucuronate <=> (4S)-4,6-Dihydroxy-2,5-dioxohexanoate (R04383, EC 5.3.1.17). Catalysed by 4-deoxy-L-threo-5-hexosulose-uronate ketol-isomerase: kduI (K8M09_21605).
- 2-Dehydro-3-deoxy-D-gluconate <=> (4S)-4,6-Dihydroxy-2,5-dioxohexanoate. 2-Dehydro-3-deoxy-D-gluconate + NAD+ <=> (4S)-4,6-Dihydroxy-2,5-dioxohexanoate + NADH + H+ (R01542, EC 1.1.1.127). Catalysed by 2-dehydro-3-deoxy-D-gluconate 5-dehydrogenase: kduD (K8M09_21610).
- D-Ribulose 5-phosphate <=> D-Xylulose 5-phosphate (R01529, EC 5.1.3.1). Catalysed by ribulose-phosphate 3-epimerase: rpe (K8M09_08795).
- D-Ribulose <=> D-Ribulose 5-phosphate. ATP + D-Ribulose <=> ADP + D-Ribulose 5-phosphate (R01526, EC 2.7.1.47). Catalysed by D-ribulokinase: K8M09_12655.
